Thiamine metabolism in Phytobacter ursingii
Subsystem of KBase model GCF_001022135.1, a genome-scale metabolic model of Phytobacter ursingii. It holds 7 reactions and 7 genes.
The model file names no subsystems; reactions are grouped by the subsystem or pathway that their identifiers have in BiGG, VMH, KEGG or MetaCyc, so a group may be only a fragment of its pathway.

reaction | equation | compartment | EC | gene rule | PMID
ATP:4-amino-5-hydroxymethyl-2-methylpyrimidine 5-phosphotransferase | ATP + Toxopyrimidine ⇌ ADP + H+ + 4-Amino-5-phosphomethyl-2-methylpyrimidine | cytosol | 2.7.1.49 | AB182_RS07690 | -
ATP:4-amino-2-methyl-5-phosphomethylpyrimidine phosphotransferase | ATP + H+ + 4-Amino-5-phosphomethyl-2-methylpyrimidine ⇌ ADP + 4-Amino-2-methyl-5-diphosphomethylpyrimidine | cytosol | 2.7.4.7 | AB182_RS07690 | -
2-methyl-4-amino-5-hydroxymethylpyrimidine-diphosphate:4-methyl-5-(2-phosphoethyl)-thiazole 2-methyl-4-aminopyridine-5-methenyltransferase | 4-Methyl-5--2-phosphoethyl-thiazole + 4-Amino-2-methyl-5-diphosphomethylpyrimidine ⇌ PPi + Thiamine phosphate | cytosol | 2.5.1.3 | AB182_RS23755 | -
ATP:thiamin-phosphate phosphotransferase | ATP + H+ + Thiamine phosphate ⇌ ADP + TPP | cytosol | 2.7.4.16 | AB182_RS19860 | -
ATP:thiamine phosphotransferase | ATP + Thiamin ⇌ ADP + H+ + Thiamine phosphate | cytosol | 2.7.1.89 | AB182_RS09620 | -
1-Deoxy-D-xylulose-5-phosphate pyruvate-lyase (carboxylating) | Pyruvate + H+ + Glyceraldehyde3-phosphate → CO2 + 1-deoxy-D-xylulose5-phosphate | cytosol | 2.2.1.7 | AB182_RS30215 and AB182_RS19845 | -
ATP:4-methyl-5-(2-hydroxyethyl)-thiazole 2-phosphotransferase | ATP + 4-Methyl-5--2-hydroxyethyl-thiazole ⇌ ADP + H+ + 4-Methyl-5--2-phosphoethyl-thiazole | cytosol | 2.7.1.50 | AB182_RS07685 | -

Genes: AB182_RS23755, AB182_RS07690, AB182_RS30215, AB182_RS19845, AB182_RS07685, AB182_RS19860, AB182_RS09620